Target: A6JNK3
Organism: Rattus norvegicus (translated from human by orthology)
Identifier: A6JNK3

Regulation collected from pathway and interaction resources:
Tgfbr1 acts on A6JNK3 [HPRD, PhosphoPoint; PMID 15761153]
Binding partners, no direction known: A0A0G2K4X8 [HINT, HuRI, IntAct; PMID 18660753, 33961781, 32296183]; Cdkn1c [HPRD, SPIKE; PMID 18660753]